1,6-anhydro-N-acetylmuramate degradation in Sphingobium cloacae

Class: Amino-sugar metabolism. Proteins placed by automatic annotation (unreviewed entries).

Member: anhydro-N-acetylmuramic acid kinase (EC 2.7.1.170). Genes: anmK (SCLO_1011280, A0A1E1F0V8)
  1,6-anhydro-N-acetyl-beta-muramate + ATP + H2O = N-acetyl-D-muramate 6-phosphate + ADP + H(+) [RHEA:24952]
